Organism: Malus domestica
Source: MapMan bin assignment (PLAZA 5.0)

Genes assigned to this bin (109):
MD09G1072700, MD07G1145800, MD13G1062400, MD14G1149100, MD13G1144600, MD16G1069100, MD07G1009200, MD14G1121600, MD12G1220000, MD05G1033900, MD07G1009000, MD03G1275100, MD04G1205900, MD07G1205500, MD05G1019200, MD14G1145100, MD13G1068800, MD11G1004900, MD15G1318200, MD00G1181800, MD15G1315000, MD15G1204300, MD10G1291700, MD00G1062100, MD08G1064700,
MD07G1178700, MD04G1037000, MD06G1083100, MD01G1147600, MD12G1178600, MD17G1063900, MD11G1056500, MD00G1075800, MD11G1198100, MD16G1187100, MD07G1284500, MD16G1060700, MD02G1138700, MD13G1186400, MD02G1034100, MD04G1164600, MD01G1038000, MD09G1001800, MD05G1312200, MD15G1383200, MD09G1004400, MD11G1297100, MD14G1211900, MD12G1172100, MD04G1151500,
MD17G1236400, MD14G1215900, MD09G1166100, MD10G1074500, MD09G1186900, MD16G1274700, MD17G1007900, MD15G1057900, MD08G1182700, MD04G1145100, MD07G1214400, MD01G1075800, MD08G1063700, MD01G1214800, MD07G1144600, MD09G1211700, MD17G1005800, MD06G1133000, MD01G1141400, MD15G1053000, MD08G1069000, MD11G1082900, MD08G1147400, MD17G1194000, MD06G1204800,
MD16G1171300, MD12G1165700, MD17G1236300, MD14G1149200, MD16G1212700, MD06G1033900, MD09G1244400, MD17G1161600, MD01G1030900, MD07G1008900, MD03G1004300, MD01G1130600, MD13G1255700, MD15G1368800, MD12G1153400, MD03G1178500, MD10G1020700, MD15G1057000, MD03G1055400, MD04G1137900, MD08G1195400, MD00G1204500, MD05G1139900, MD06G1202800, MD06G1102400,
MD13G1036400, MD07G1230400, MD15G1174900, MD10G1142200, MD16G1039000, MD03G1078200, MD09G1001700, MD02G1313200, MD15G1123400

MapMan bin: Solute transport > carrier-mediated transport > solute transporter (MTCC)
Identifier: 24.2.13
Parent bin: Solute transport > carrier-mediated transport
